Glycolysis in Periweissella cryptocerci

Class: Carbohydrate degradation. Proteins placed by automatic annotation (unreviewed entries).

Sub-pathway: D-glyceraldehyde 3-phosphate and glycerone phosphate from D-glucose
Step 2 of 4: glucose-6-phosphate isomerase (EC 5.3.1.9). Genes: pgi (EQG49_09050, A0A4P6YV13)
  alpha-D-glucose 6-phosphate = beta-D-fructose 6-phosphate [RHEA:11816]

Sub-pathway: D-glyceraldehyde 3-phosphate from glycerone phosphate
Step 1 of 1: triose-phosphate isomerase (EC 5.3.1.1). Genes: tpiA (EQG49_09215, A0A4V1AIT6)
  D-glyceraldehyde 3-phosphate = dihydroxyacetone phosphate [RHEA:18585]

Sub-pathway: pyruvate from D-glyceraldehyde 3-phosphate
Step 2 of 5: phosphoglycerate kinase (EC 2.7.2.3). Genes: pgk (EQG49_09180, A0A4P6YV27)
  (2R)-3-phosphoglycerate + ATP = (2R)-3-phospho-glyceroyl phosphate + ADP [RHEA:14801]
Step 3 of 5: phosphoglycerate mutase (2,3-diphosphoglycerate-dependent) (EC 5.4.2.11); phosphoglycerate mutase (2,3-diphosphoglycerate-independent) (EC 5.4.2.12). Genes: gpmA (EQG49_05640, A0A4P6YTA2), gpmA (EQG49_08080, A0A4P6YUQ7)
  (2R)-2-phosphoglycerate = (2R)-3-phosphoglycerate [RHEA:15901]
Step 4 of 5: phosphopyruvate hydratase (EC 4.2.1.11). Genes: eno (EQG49_09220, A0A4P6YV69)
  (2R)-2-phosphoglycerate = phosphoenolpyruvate + H2O [RHEA:10164]
Step 5 of 5: pyruvate kinase (EC 2.7.1.40). Genes: pyk (EQG49_11400, A0A4P6YVZ9)
  pyruvate + ATP = phosphoenolpyruvate + ADP + H(+) [RHEA:18157]
